IMP biosynthesis via salvage pathway in Neohortaea acidophila

Class: Purine metabolism. Proteins placed by automatic annotation (unreviewed entries).

Other members. Genes: BDY17DRAFT_255503 (A0A6A6PK95)
